Protein homeostasis > protein quality control > smallHsp holdase chaperone activities > class-C-VI protein
Gossypium hirsutum, MapMan bin assignment (PLAZA 5.0)

Identifier: 19.1.8.6
Parent bin: Protein homeostasis > protein quality control > smallHsp holdase chaperone activities

Genes assigned to this bin (4):
- Gohir.D01G060200
- Gohir.A13G141800
- Gohir.A01G073600
- Gohir.D13G146500
